Target: Cxhxorf38
Organism: Rattus norvegicus (translated from human by orthology)
Evidence: text mining, prediction, high-throughput screens or automatic expansion of pathway diagrams; not curated as such by hand
Identifier: B1WBZ6

Text-mined or predicted regulation:
- Transcription factors without a cited paper, each regulates transcription of Cxhxorf38: Ets1, Foxa1, Tfap2c [PAZAR, DoRothEA confidence D]; Nrf1 [ENCODE-proximal]